# Photosynthesis > CAM/C4 photosynthesis

Organism: Punica granatum
Source: MapMan bin assignment (PLAZA 5.0)

Photosynthesis > CAM/C4 photosynthesis > phosphoenolpyruvate (PEP) carboxylase activity (7):
PGR004G2503 PGR083G2103 PGR103G0001 PGR102G0673 PGR042G1618 PGR142G4024 PGR004G2793

Photosynthesis > CAM/C4 photosynthesis > NAD-dependent malate dehydrogenase (2):
- PGR004G2262
- PGR042G2489

Identifier: 1.4
Parent bin: Photosynthesis
Child terms with annotated genes: Photosynthesis > CAM/C4 photosynthesis > phosphoenolpyruvate (PEP) carboxylase activity (7); Photosynthesis > CAM/C4 photosynthesis > NAD-dependent malate dehydrogenase (2)
